Organism: Brachypodium distachyon
Source: BrachypodiumCyc table of 20230103 (computationally predicted pathway/genome database)

Reactions in order:
1. D-glucopyranose 6-phosphate => 1D-myo-inositol 3-monophosphate (EC 5.5.1.4)
   enzyme: inositol-3-phosphate synthase, encoded by Bradi1g71667, Bradi3g25600
2. myo-inositol + ATP => H+ + 1D-myo-inositol 3-monophosphate + ADP (EC 2.7.1.64)
   enzyme: myo-inositol 3-kinase, encoded by Bradi1g09350
3. 1D-myo-inositol 3-monophosphate + ATP => H+ + D-myo-inositol (3,4)-bisphosphate + ADP
   no enzyme is linked to this step in the database
   follows step 1
4. D-myo-inositol (3,4)-bisphosphate + ATP => H+ + D-myo-inositol (3,4,6)-trisphosphate + ADP
   no enzyme is linked to this step in the database
5. D-myo-inositol (3,4,6)-trisphosphate + ATP => H+ + D-myo-inositol (3,4,5,6)-tetrakisphosphate + ADP
   no enzyme is linked to this step in the database
6. D-myo-inositol (3,4,5,6)-tetrakisphosphate + ATP => H+ + D-myo-inositol 1,3,4,5,6-pentakisphosphate + ADP (EC 2.7.1.134)
   enzyme: inositol-tetrakisphosphate 1-kinase, encoded by Bradi1g10140, Bradi3g21470, Bradi3g34350, Bradi3g43150, Bradi4g35440
7. ATP + D-myo-inositol 1,3,4,5,6-pentakisphosphate => ADP + phytate + H+ (EC 2.7.1.158)
   enzyme: inositol-1,3,4,5,6-pentakisphosphate 2-kinase, encoded by Bradi5g24890

Genes (9): Bradi1g71667, Bradi3g25600, Bradi1g09350, Bradi1g10140, Bradi3g21470, Bradi3g34350, Bradi3g43150, Bradi4g35440, Bradi5g24890

This is the pathway 1D-myo-inositol hexakisphosphate biosynthesis III (Spirodela polyrrhiza)

Identifier: PWY-4661
Synonyms: lipid-independent phytic acid biosynthesis; lipid-independent InsP6 biosynthesis; lipid-independent phytate biosynthesis; hexakisphosphate biosynthesis (lipid-independent); phytate biosynthesis
Pathway class: Phytate Biosynthesis
Linked pathways: myo-inositol -> myo-inositol biosynthesis
Evidence in the reference record: computational

Summary (from the reference record of this pathway):
General Information: Phytate (phytic acid) is the most abundant myo-inositol phosphate (hexakisphosphate) in plant cells. Phytate serves as a storage form of myo-inositol, phosphate and mineral nutrients for utilization during seed germination and seedling growth. It is deposited within single-membrane storage organelles referred to as protein bodies and is usually present as mixed complexes with minerals (K+, Mg2+, Ca2+, Fe2+, Zn2+) known as phytin [PMID 11590064, 8744268]. Up to 80% of the total seed phosphorus is stored in phytin [PMID 15700415]. Although phytate is found in large quantities in seeds, it is also present in other plant tissues and organs such as pollen, roots, tuber and turions (for review see [PMID 14568069]). The potential of phytate to form very stable complexes with mineral and proteins confers upon this molecule its notorious antinutritional properties. Humans and monogastric animals lack the hydrolytic phytases in their digestive tract. Therefore, the high concentrations of phytate in food grains and its ability to chelate mineral cations compromise mineral absorption. Undigested phytate in animal waste also contributes to eutrophication and environmental phosphorus pollution [PMID 11590064, 11906835]. Currently, little is known of the biosynthesis of phytate. There appears to be several routes of synthesis: a lipid-dependent route which uses Ins(1,4,5)P3 produced from phosphatidylinositol 4,5-biphosphate hydrolysis by phospholipase C, and a lipid-independent route relying on the phosphorylation of myo-inositol or Ins(3)P. This Pathway in Plants: To date the biosynthesis of phytate following this pathway has only been fully reported in the aquatic monocotyledonous plant Spirodela polyrhiza [PMID 8660287] and differs from that reported in the slime mould Dictyostelium discoideum (which goes via Ins(3,4,5)P3 instead of Ins(3,4,6)P3 in this pathway). The sequence of conversions from Ins(3)P1 to phytate has been evidenced by feeding radiolabeled inositol phosphates to Spirodela polyrhiza. No enzymes are available for this organism. Several enzymes have been characterized in maize where this pathway is likely to occur [PMID 15237968, 12586875, 15918884]. Ins(3)P1 can be obtained from two different routes: the conversion of glucose-6-phosphate or myo-inositol. The first reaction is performed by an Ins(3)P1 synthase (MIPS) [PMID 15237968]. The second reaction is catalyzed by a myo-inositol kinase [PMID 15918884]. The enzymes allowing the conversion of Ins(3)P1 to phytate in this pathway have not been characterized in great detail as yet. However a myo-inositol polyphosphate kinase has been detected in maize which phosphorylates Ins(3,4,5,6)P4. Unfortunately, the exact nature of the kinase activity of this enzyme is not yet know as the reaction product have not been characterized [PMID 12586875].
